Organism: Sequoiadendron giganteum
Source: MapMan bin assignment (PLAZA 5.0)

Genes assigned to this bin (3):
- SEGI_13699
- SEGI_02960
- SEGI_09110

MapMan bin: External stimuli response > light > red/far red light > phytochrome-mediated agravitropism > regulator (GIL1)
Identifier: 26.1.1.8.1
Parent bin: External stimuli response > light > red/far red light > phytochrome-mediated agravitropism
